Pathway: Fatty acid biosynthesis - Acetivibrio clariflavus
KEGG pathway ccl00061
Organism: Acetivibrio clariflavus (Prokaryotes > Bacteria > Clostridia > Acetivibrio)
The steps and any description are KEGG's general ones. This genome's genes are matched to them by orthology.
Class: Metabolism > Lipid metabolism

[Fatty acid biosynthesis, elongation (module M00083, complete in this genome)]
(1) Acetyl-[acyl-carrier protein] + Malonyl-[acyl-carrier protein] => Acetoacetyl-[acp]. Acetyl-[acyl-carrier protein] + Malonyl-[acyl-carrier protein] <=> Acetoacetyl-[acp] + CO2 + Acyl-carrier protein (R04355, EC 2.3.1.179). Catalysed by 3-oxoacyl-[acyl-carrier-protein] synthase II: Clocl_2376.
(2) Acetoacetyl-[acp] <=> (3R)-3-Hydroxybutanoyl-[acyl-carrier protein]. (3R)-3-Hydroxybutanoyl-[acyl-carrier protein] + NADP+ <=> Acetoacetyl-[acp] + NADPH + H+ (R04533, EC 1.1.1.100). Catalysed by 3-oxoacyl-[acyl-carrier protein] reductase: Clocl_1010, Clocl_1027, Clocl_2378.
(3) (3R)-3-Hydroxybutanoyl-[acyl-carrier protein] <=> But-2-enoyl-[acyl-carrier protein]. (3R)-3-Hydroxybutanoyl-[acyl-carrier protein] <=> But-2-enoyl-[acyl-carrier protein] + H2O (R04428, EC 4.2.1.59). Catalysed by 3-hydroxyacyl-[acyl-carrier-protein] dehydratase: Clocl_0318.
(4) But-2-enoyl-[acyl-carrier protein] <=> Butyryl-[acp]. Butyryl-[acp] + NAD+ <=> But-2-enoyl-[acyl-carrier protein] + NADH + H+ (R04429, EC 1.3.1.9). Catalysed by enoyl-[acyl-carrier protein] reductase / trans-2-enoyl-CoA reductase (NAD+): Clocl_1655.
(5) Butyryl-[acp] + Malonyl-[acyl-carrier protein] => 3-Oxohexanoyl-[acp]. Butyryl-[acp] + Malonyl-[acyl-carrier protein] <=> 3-Oxohexanoyl-[acp] + CO2 + Acyl-carrier protein (R04952, EC 2.3.1.179). Catalysed by 3-oxoacyl-[acyl-carrier-protein] synthase II: Clocl_2376.
(6) 3-Oxohexanoyl-[acp] <=> (3R)-3-Hydroxyhexanoyl-[acyl-carrier protein]. (3R)-3-Hydroxyhexanoyl-[acyl-carrier protein] + NADP+ <=> 3-Oxohexanoyl-[acp] + NADPH + H+ (R04953, EC 1.1.1.100). Catalysed by 3-oxoacyl-[acyl-carrier protein] reductase: Clocl_1010, Clocl_1027, Clocl_2378.
(7) (3R)-3-Hydroxyhexanoyl-[acyl-carrier protein] <=> trans-Hex-2-enoyl-[acp]. (3R)-3-Hydroxyhexanoyl-[acyl-carrier protein] <=> trans-Hex-2-enoyl-[acp] + H2O (R04954, EC 4.2.1.59). Catalysed by 3-hydroxyacyl-[acyl-carrier-protein] dehydratase: Clocl_0318.
(8) trans-Hex-2-enoyl-[acp] <=> Hexanoyl-[acp]. Hexanoyl-[acp] + NAD+ <=> trans-Hex-2-enoyl-[acp] + NADH + H+ (R04955, EC 1.3.1.9). Catalysed by enoyl-[acyl-carrier protein] reductase / trans-2-enoyl-CoA reductase (NAD+): Clocl_1655.
(9) Hexanoyl-[acp] + Malonyl-[acyl-carrier protein] => 3-Oxooctanoyl-[acp]. Hexanoyl-[acp] + Malonyl-[acyl-carrier protein] <=> 3-Oxooctanoyl-[acp] + CO2 + Acyl-carrier protein (R04957, EC 2.3.1.179). Catalysed by 3-oxoacyl-[acyl-carrier-protein] synthase II: Clocl_2376.
(10) 3-Oxooctanoyl-[acp] <=> (3R)-3-Hydroxyoctanoyl-[acyl-carrier protein]. (3R)-3-Hydroxyoctanoyl-[acyl-carrier protein] + NADP+ <=> 3-Oxooctanoyl-[acp] + NADPH + H+ (R04536, EC 1.1.1.100). Catalysed by 3-oxoacyl-[acyl-carrier protein] reductase: Clocl_1010, Clocl_1027, Clocl_2378.
(11) (3R)-3-Hydroxyoctanoyl-[acyl-carrier protein] <=> trans-Oct-2-enoyl-[acp]. (3R)-3-Hydroxyoctanoyl-[acyl-carrier protein] <=> trans-Oct-2-enoyl-[acp] + H2O (R04537, EC 4.2.1.59). Catalysed by 3-hydroxyacyl-[acyl-carrier-protein] dehydratase: Clocl_0318.
(12) trans-Oct-2-enoyl-[acp] <=> Octanoyl-[acp]. Octanoyl-[acp] + NAD+ <=> trans-Oct-2-enoyl-[acp] + NADH + H+ (R04958, EC 1.3.1.9). Catalysed by enoyl-[acyl-carrier protein] reductase / trans-2-enoyl-CoA reductase (NAD+): Clocl_1655.
(13) Octanoyl-[acp] + Malonyl-[acyl-carrier protein] => 3-Oxodecanoyl-[acp]. Octanoyl-[acp] + Malonyl-[acyl-carrier protein] <=> 3-Oxodecanoyl-[acp] + CO2 + Acyl-carrier protein (R04960, EC 2.3.1.179). Catalysed by 3-oxoacyl-[acyl-carrier-protein] synthase II: Clocl_2376.
(14) 3-Oxodecanoyl-[acp] <=> (3R)-3-Hydroxydecanoyl-[acyl-carrier protein]. (3R)-3-Hydroxydecanoyl-[acyl-carrier protein] + NADP+ <=> 3-Oxodecanoyl-[acp] + NADPH (R04534, EC 1.1.1.100). Catalysed by 3-oxoacyl-[acyl-carrier protein] reductase: Clocl_1010, Clocl_1027, Clocl_2378.
(15) (3R)-3-Hydroxydecanoyl-[acyl-carrier protein] <=> trans-Dec-2-enoyl-[acp]. (3R)-3-Hydroxydecanoyl-[acyl-carrier protein] <=> trans-Dec-2-enoyl-[acp] + H2O (R04535, EC 4.2.1.59). Catalysed by 3-hydroxyacyl-[acyl-carrier-protein] dehydratase: Clocl_0318.
(16) trans-Dec-2-enoyl-[acp] <=> Decanoyl-[acp]. Decanoyl-[acp] + NAD+ <=> trans-Dec-2-enoyl-[acp] + NADH + H+ (R04961, EC 1.3.1.9). Catalysed by enoyl-[acyl-carrier protein] reductase / trans-2-enoyl-CoA reductase (NAD+): Clocl_1655.
(17) Decanoyl-[acp] + Malonyl-[acyl-carrier protein] => 3-Oxododecanoyl-[acp]. Decanoyl-[acp] + Malonyl-[acyl-carrier protein] <=> 3-Oxododecanoyl-[acp] + CO2 + Acyl-carrier protein (R04963, EC 2.3.1.179). Catalysed by 3-oxoacyl-[acyl-carrier-protein] synthase II: Clocl_2376.
(18) 3-Oxododecanoyl-[acp] <=> (3R)-3-Hydroxydodecanoyl-[acyl-carrier protein]. (3R)-3-Hydroxydodecanoyl-[acyl-carrier protein] + NADP+ <=> 3-Oxododecanoyl-[acp] + NADPH + H+ (R04964, EC 1.1.1.100). Catalysed by 3-oxoacyl-[acyl-carrier protein] reductase: Clocl_1010, Clocl_1027, Clocl_2378.
(19) (3R)-3-Hydroxydodecanoyl-[acyl-carrier protein] <=> trans-Dodec-2-enoyl-[acp]. (3R)-3-Hydroxydodecanoyl-[acyl-carrier protein] <=> trans-Dodec-2-enoyl-[acp] + H2O (R04965, EC 4.2.1.59). Catalysed by 3-hydroxyacyl-[acyl-carrier-protein] dehydratase: Clocl_0318.
(20) trans-Dodec-2-enoyl-[acp] <=> Dodecanoyl-[acyl-carrier protein]. Dodecanoyl-[acyl-carrier protein] + NAD+ <=> trans-Dodec-2-enoyl-[acp] + NADH + H+ (R04724, EC 1.3.1.9). Catalysed by enoyl-[acyl-carrier protein] reductase / trans-2-enoyl-CoA reductase (NAD+): Clocl_1655.
(21) Dodecanoyl-[acyl-carrier protein] + Malonyl-[acyl-carrier protein] => 3-Oxotetradecanoyl-[acp]. Dodecanoyl-[acyl-carrier protein] + Malonyl-[acyl-carrier protein] <=> 3-Oxotetradecanoyl-[acp] + CO2 + Acyl-carrier protein (R04726, EC 2.3.1.179). Catalysed by 3-oxoacyl-[acyl-carrier-protein] synthase II: Clocl_2376.
(22) 3-Oxotetradecanoyl-[acp] <=> (3R)-3-Hydroxytetradecanoyl-[acyl-carrier protein]. (3R)-3-Hydroxytetradecanoyl-[acyl-carrier protein] + NADP+ <=> 3-Oxotetradecanoyl-[acp] + NADPH + H+ (R04566, EC 1.1.1.100). Catalysed by 3-oxoacyl-[acyl-carrier protein] reductase: Clocl_1010, Clocl_1027, Clocl_2378.
(23) (3R)-3-Hydroxytetradecanoyl-[acyl-carrier protein] <=> trans-Tetradec-2-enoyl-[acp]. (3R)-3-Hydroxytetradecanoyl-[acyl-carrier protein] <=> trans-Tetradec-2-enoyl-[acp] + H2O (R04568, EC 4.2.1.59). Catalysed by 3-hydroxyacyl-[acyl-carrier-protein] dehydratase: Clocl_0318.
(24) trans-Tetradec-2-enoyl-[acp] <=> Tetradecanoyl-[acp]. Tetradecanoyl-[acp] + NAD+ <=> trans-Tetradec-2-enoyl-[acp] + NADH + H+ (R04966, EC 1.3.1.9). Catalysed by enoyl-[acyl-carrier protein] reductase / trans-2-enoyl-CoA reductase (NAD+): Clocl_1655.
(25) Tetradecanoyl-[acp] + Malonyl-[acyl-carrier protein] => 3-Oxohexadecanoyl-[acp]. Tetradecanoyl-[acp] + Malonyl-[acyl-carrier protein] <=> 3-Oxohexadecanoyl-[acp] + CO2 + Acyl-carrier protein (R04968, EC 2.3.1.179). Catalysed by 3-oxoacyl-[acyl-carrier-protein] synthase II: Clocl_2376.
(26) 3-Oxohexadecanoyl-[acp] <=> (3R)-3-Hydroxypalmitoyl-[acyl-carrier protein]. (3R)-3-Hydroxypalmitoyl-[acyl-carrier protein] + NADP+ <=> 3-Oxohexadecanoyl-[acp] + NADPH + H+ (R04543, EC 1.1.1.100). Catalysed by 3-oxoacyl-[acyl-carrier protein] reductase: Clocl_1010, Clocl_1027, Clocl_2378.
(27) (3R)-3-Hydroxypalmitoyl-[acyl-carrier protein] <=> trans-Hexadec-2-enoyl-[acp]. (3R)-3-Hydroxypalmitoyl-[acyl-carrier protein] <=> trans-Hexadec-2-enoyl-[acp] + H2O (R04544, EC 4.2.1.59). Catalysed by 3-hydroxyacyl-[acyl-carrier-protein] dehydratase: Clocl_0318.
(28) trans-Hexadec-2-enoyl-[acp] <=> Hexadecanoyl-[acp]. Hexadecanoyl-[acp] + NAD+ <=> trans-Hexadec-2-enoyl-[acp] + NADH + H+ (R04969, EC 1.3.1.9). Catalysed by enoyl-[acyl-carrier protein] reductase / trans-2-enoyl-CoA reductase (NAD+): Clocl_1655.

[Fatty acid biosynthesis, initiation (module M00082, partly present)]
(1) Acetyl-CoA <=> Malonyl-CoA. Reaction R00742. No gene is listed for this step.
(2) Malonyl-CoA => Malonyl-[acyl-carrier protein]. Malonyl-CoA + Acyl-carrier protein <=> CoA + Malonyl-[acyl-carrier protein] (R01626, EC 2.3.1.39). Catalysed by [acyl-carrier-protein] S-malonyltransferase: Clocl_2379, Clocl_2664.
(3) From the substrate of step 1: Acetyl-CoA => Acetyl-[acyl-carrier protein]. Reaction R01624. No gene is listed for this step.
(4) Acetyl-[acyl-carrier protein] + Malonyl-[acyl-carrier protein] => Acetoacetyl-[acp]. Reaction R04355 (Clocl_2376), as in step 1 of module M00083.
  Alternative to steps 3-4: Acetyl-CoA + Malonyl-[acyl-carrier protein] => Acetoacetyl-[acp]. Acetyl-CoA + Malonyl-[acyl-carrier protein] <=> Acetoacetyl-[acp] + CoA + CO2 (R10707, EC 2.3.1.180). Catalysed by 3-oxoacyl-[acyl-carrier-protein] synthase III: Clocl_1859, Clocl_1861, Clocl_2380.

[Further reactions]
  Hexadecanoic acid => Palmitoyl-CoA. ATP + Hexadecanoic acid + CoA <=> AMP + Palmitoyl-CoA + Diphosphate (R01280, EC 6.2.1.3). Catalysed by long-chain-fatty-acid---CoA ligase: Clocl_1719, Clocl_1858, Clocl_3390, Clocl_3396, Clocl_3969.
  Acyl-[acyl-carrier protein] + Malonyl-[acyl-carrier protein] => 3-Oxoacyl-[acyl-carrier protein]. Acyl-[acyl-carrier protein] + Malonyl-[acyl-carrier protein] <=> 3-Oxoacyl-[acyl-carrier protein] + CO2 + Acyl-carrier protein (R02768, EC 2.3.1.179). Catalysed by 3-oxoacyl-[acyl-carrier-protein] synthase II: Clocl_2376.
  3-Oxoacyl-[acyl-carrier protein] <=> (3R)-3-Hydroxyacyl-[acyl-carrier protein]. (3R)-3-Hydroxyacyl-[acyl-carrier protein] + NADP+ <=> 3-Oxoacyl-[acyl-carrier protein] + NADPH + H+ (R02767, EC 1.1.1.100). Catalysed by 3-oxoacyl-[acyl-carrier protein] reductase: Clocl_1010, Clocl_1027, Clocl_2378.
  (3R)-3-Hydroxyacyl-[acyl-carrier protein] <=> trans-2,3-Dehydroacyl-[acyl-carrier protein]. (3R)-3-Hydroxyacyl-[acyl-carrier protein] <=> trans-2,3-Dehydroacyl-[acyl-carrier protein] + H2O (R10208, EC 4.2.1.59). Catalysed by 3-hydroxyacyl-[acyl-carrier-protein] dehydratase: Clocl_0318.
  trans-2,3-Dehydroacyl-[acyl-carrier protein] <=> Acyl-[acyl-carrier protein]. Acyl-[acyl-carrier protein] + NAD+ <=> trans-2,3-Dehydroacyl-[acyl-carrier protein] + NADH + H+ (R01403, EC 1.3.1.9). Catalysed by enoyl-[acyl-carrier protein] reductase / trans-2-enoyl-CoA reductase (NAD+): Clocl_1655.
  Hexadecanoyl-[acp] + Malonyl-[acyl-carrier protein] => 3-Oxostearoyl-[acp]. Hexadecanoyl-[acp] + Malonyl-[acyl-carrier protein] <=> 3-Oxostearoyl-[acp] + Acyl-carrier protein + CO2 (R07762, EC 2.3.1.179). Catalysed by 3-oxoacyl-[acyl-carrier-protein] synthase II: Clocl_2376.
  3-Oxostearoyl-[acp] <=> (3R)-3-Hydroxyoctadecanoyl-[acyl-carrier protein]. 3-Oxostearoyl-[acp] + NADPH + H+ <=> (3R)-3-Hydroxyoctadecanoyl-[acyl-carrier protein] + NADP+ (R07763, EC 1.1.1.100). Catalysed by 3-oxoacyl-[acyl-carrier protein] reductase: Clocl_1010, Clocl_1027, Clocl_2378.
  (3R)-3-Hydroxyoctadecanoyl-[acyl-carrier protein] <=> (2E)-Octadecenoyl-[acp]. (3R)-3-Hydroxyoctadecanoyl-[acyl-carrier protein] <=> (2E)-Octadecenoyl-[acp] + H2O (R07764, EC 2.3.1.-, 4.2.1.-). Catalysed by 3-hydroxyacyl-[acyl-carrier-protein] dehydratase: Clocl_0318.
  Long-chain fatty acid => Long-chain acyl-CoA. ATP + Long-chain fatty acid + CoA <=> AMP + Diphosphate + Long-chain acyl-CoA (R00390, EC 6.2.1.3). Catalysed by long-chain-fatty-acid---CoA ligase: Clocl_1719, Clocl_1858, Clocl_3390, Clocl_3396, Clocl_3969.

[Other genes on the map]
  Clocl_1860: acyl carrier protein [K02078]
  Clocl_2377: acyl carrier protein [K02078]
  Clocl_4084: acyl carrier protein [K02078]

[Modules complete in this genome]
  beta-Oxidation, acyl-CoA synthesis (M00086)
  Fatty acid biosynthesis, elongation (M00083)
